Heme biosynthesis in Limnohabitans 63ED37-2

Genome GCF_001412535.1 (Betaproteobacteria); 11 of 14 orthologous groups present.

- GlnS, Glutamyl-tRNA synthetase (COG0008; EC 6.1.1.17): L63ED372_RS03815 (WP_062403543.1, 464 aa), L63ED372_RS07855 (WP_062405064.1, 296 aa), L63ED372_RS10725 (WP_062405948.1, 608 aa)
  tRNA(Glu) + L-glutamate + ATP = L-glutamyl-tRNA(Glu) + AMP + diphosphate
- HemA, Glutamyl-tRNA reductase (COG0373; EC 1.2.1.70): L63ED372_RS12620 (WP_062408096.1, 423 aa)
  (S)-4-amino-5-oxopentanoate + tRNA(Glu) + NADP(+) = L-glutamyl-tRNA(Glu) + NADPH + H(+)
- HemL, Glutamate-1-semialdehyde aminotransferase (COG0001; EC 5.4.3.8): L63ED372_RS10375 (WP_231624480.1, 543 aa), L63ED372_RS10910 (WP_062407967.1, 431 aa)
  (S)-4-amino-5-oxopentanoate = 5-aminolevulinate
- HemB, Delta-aminolevulinic acid dehydratase (porphobilinogen synthase) (COG0113; EC 4.2.1.24): L63ED372_RS14185 (WP_062406817.1, 334 aa)
  2 5-aminolevulinate = porphobilinogen + 2 H2O + H(+)
- HemC, Porphobilinogen deaminase (COG0181; EC 2.5.1.61): L63ED372_RS03975 (WP_082431579.1, 305 aa)
  4 porphobilinogen + H2O = hydroxymethylbilane + 4 NH4(+)
- HemD, Uroporphyrinogen-III synthase (COG1587; EC 4.2.1.75): L63ED372_RS03980 (WP_062403616.1, 274 aa)
  hydroxymethylbilane = uroporphyrinogen III + H2O
- HemE, Uroporphyrinogen-III decarboxylase (COG0407; EC 4.1.1.37): L63ED372_RS00120 (WP_062401620.1, 371 aa), L63ED372_RS03410 (WP_062403328.1, 380 aa)
  uroporphyrinogen III + 4 H(+) = coproporphyrinogen III + 4 CO2
- HemF, Coproporphyrinogen III oxidase, oxygen-dependent (COG0408; EC 1.3.3.3): L63ED372_RS07435 (WP_062404927.1, 306 aa)
  coproporphyrinogen III + O2 + 2 H(+) = protoporphyrinogen IX + 2 CO2 + 2 H2O
- HemN, Coproporphyrinogen III oxidase, SAM-dependent (COG0635; EC 1.3.98.3): L63ED372_RS02055 (WP_082431756.1, 403 aa)
  coproporphyrinogen III + 2 S-adenosyl-L-methionine = protoporphyrinogen IX + 2 5'-deoxyadenosine + 2 L-methionine + 2 CO2
- HemJ, Protoporphyrinogen oxidase HemJ (COG1981; EC 1.3.99.-): L63ED372_RS14180 (WP_062406815.1, 142 aa)
- HemH, Protoheme ferro-lyase (ferrochelatase) (COG0276; EC 4.99.1.1): L63ED372_RS05095 (WP_062407655.1, 362 aa)
Not found in this genome: FldA (COG0716), HemY (COG1232), CysG2 (COG1648)
